# DNA damage response > nucleotide excision repair (NER) > multi-functional TFIIh complex > CAK kinase module

Organism: Asparagus officinalis
Source: MapMan bin assignment (PLAZA 5.0)

DNA damage response > nucleotide excision repair (NER) > multi-functional TFIIh complex > CAK kinase module > scaffolding subunit TFB3 (1):
- evm.TU.AsparagusV1_02.907.V1.1

DNA damage response > nucleotide excision repair (NER) > multi-functional TFIIh complex > CAK kinase module > cyclin subunit (1):
- evm.TU.AsparagusV1_05.2103.V1.1

DNA damage response > nucleotide excision repair (NER) > multi-functional TFIIh complex > CAK kinase module > cyclin-dependent kinase subunit (1):
evm.TU.AsparagusV1_07.1796.V1.1

Identifier: 14.6.3.1
Parent bin: DNA damage response > nucleotide excision repair (NER) > multi-functional TFIIh complex
Child terms with annotated genes: DNA damage response > nucleotide excision repair (NER) > multi-functional TFIIh complex > CAK kinase module > scaffolding subunit TFB3 (1); DNA damage response > nucleotide excision repair (NER) > multi-functional TFIIh complex > CAK kinase module > cyclin subunit (1); DNA damage response > nucleotide excision repair (NER) > multi-functional TFIIh complex > CAK kinase module > cyclin-dependent kinase subunit (1)
